EMBL GEMs Crossiella equi NRRL B 24104: Exchange and demand reactions
Organism: Crossiella equi NRRL B 24104
192 reactions.

Boundary reactions, extracellular space, both ways: D-Glucose; H2O; 2-Dehydro-D-gluconate; H+; 2 Hydroxymethyl phenol; 2-Phosphoglycolate; L-Leucine; 3 Hydroxyphenylacetic acid; L-alanine-D-glutamate-meso-2,6-diaminoheptanedioate; 4-Hydroxybenzaldehyde; 4-Hydroxy-L-threonine; Chloride; L-alanine-D-glutamate-meso-2,6-diaminoheptanedioate-D-alanine; 5-Dehydro-D-gluconate; Dextrin; Starch; L-Arabinose; L Arabinitol; 4-Aminobutanoate; Acetoacetate; Acetaldehyde; Choline; Phosphate; Acetyl-cystine-bimane; Adenosine; Inosine; Ammonium; 2-Oxoglutarate; L-Malate; D-Alanyl-D-alanine; L-Asparagine; D-Alanine; Glycine; L-Serine; L-Threonine; L-Arginine; Allantoin; AMP; Cys-Gly; Maltose; N-Acetyl-D-glucosamine(anhydrous)N-Acetylmuramic acid; D Arabinose; Fe3+; Arbutin; L-Lysine; Ornithine; L-Aspartate; L-Phenylalanine; Arsenite; Arsenate; Potassium; L-Proline; Beta-Alanine; Cellobiose; Bimane; Butanesulfonate; Butyrate (n-C4:0); Benzyl alcohol; Benzoate; Calcium; Citrate; Magnesium; Mn2+; Co2+; Zinc; Succinate; CMP; CO2; Cytosine; Cu2+; O2; L-Glutamate; Diacetyl; Deoxyadenosine; DAMP; Decanoate (n-C10:0); DCMP; Deoxycytidine; Dodecanoate (n-C12:0); DGMP; Deoxyguanosine; Dihydroxyacetone; D-Lactate; Deoxyribose; D-Serine; DTMP; 1-deoxy-D-xylulose; D-Galacturonate; Octadecanoate (n-C18:0); Octadecenoate (n-C18:1); Tetradecanoate (n-C14:0); Ethanolamine; Fe2+; Enterochelin; Fumarate; L-Galactonate; D-Galactonate; Reduced glutathione; D-Gluconate; D Gluconate; D-Glucarate; D-Glucuronate; Beta-1,3/1,4-glucan (Barley, n=6, Glc beta1->3,4 Glc); Beta-1,3/1,4-glucan (Barley, n=4, Glc beta1->3,4 Glc); Glycerol 3-phosphate; D-Glyceraldehyde; Glycine betaine; Glycolate; Glycerol; GMP; Guanosine; Guanine; Hydrogen sulfide; 3-hydroxycinnamic acid; Protoheme; Hexanesulfonate; L-Histidine; 4-Hydroxyphenylacetate; Hydroquinone; Hypoxanthine; Taurine; L-Idonate; L-Isoleucine; IMP; Myo-Inositol; Lactose; L-Lactate; Laminaribiose; Laminarin (n=30 repeat units, beta -1,3 glc); Maltoheptaose; Mannotetraose; Two linked disacharide pentapeptide murein units (uncrosslinked, middle of chain); Two disacharide linked murein units, pentapeptide crosslinked tetrapeptide (A2pm->D-ala) (middle of chain); Two disacharide linked murein units, pentapeptide corsslinked tripeptide (A2pm->A2pm) (middle of chain); Three linked disacharide pentapeptide murein units (uncrosslinked, middle of chain); Three disacharide linked murein units (pentapeptide crosslinked tetrapeptide (A2pm->D-ala) tetrapeptide corsslinked tetrapeptide (A2pm->D-ala)) (middle of chain); Melibiose; L-Methionine; Undecaprenyl-diphospho-N-acetylmuramoyl-(N-acetylglucosamine)-L-ala-D-glu-meso-2,6-diaminopimeloyl-D-ala-D-ala; Undecaprenyl diphosphate; Methanesulfonate; NMN; Nitrite; UMP; N Ribosylnicotinamide C11H15N2O5; Nitrate; Nitric oxide; Oxaloacetate; Undecaprenyl diphosphate galactose-rhamnose-mannose-abequose-acetyl; Octanoate (n-C8:0).
Boundary reactions, extracellular space, both ways: Orotate; Phenylacetic acid; Phthiocerol dimycocerosate A (Mtb); (R)-Pantothenate; L-Prolinylglycine; Pyruvate; Sulfate; Urate; L-Tryptophan; L-Tyrosine; L-Valine; Raffinose; Ribitol; Spermidine; Urea; D-Ribose; L-Rhamnose; Salmochelin-S4; Salicin; D-Sorbitol; Shikimate; Sulfur; Sucrose; D-tartrate; L-tartrate; Tetrathionate; Trehalose; Thiosulfate; Uracil; Vanillin; Xanthine; Xanthosine 5'-phosphate; Xanthosine; Xylan (12 backbone units, 3 glcur side chain); Xylan (4 backbone units, 1 glcur side chain); Xylan (8 backbone units, 2 glcur side chain); Xylotriose; D-Xylose; Xylobiose; L-Xylulose.
Boundary reactions, cytosol, leaves the system: 4-Hydroxy-benzyl alcohol; Siroheme.